Glutathione metabolism in Rhynchosporium graminicola

Class: Sulfur metabolism. Proteins placed by automatic annotation (unreviewed entries).

Member: gamma-glutamyltransferase (EC 2.3.2.2); glutathione gamma-glutamate hydrolase (EC 3.4.19.13). Genes: RCO7_05892 (A0A1E1KAH6)
  an N-terminal (5-L-glutamyl)-[peptide] + an alpha-amino acid = 5-L-glutamyl amino acid + an N-terminal L-alpha-aminoacyl-[peptide] [RHEA:23904]
  an S-substituted glutathione + H2O = an S-substituted L-cysteinylglycine + L-glutamate [RHEA:59468]
  glutathione + H2O = L-cysteinylglycine + L-glutamate [RHEA:28807]
Member: glutathione gamma-glutamate hydrolase (EC 3.4.19.13); gamma-glutamyltransferase (EC 2.3.2.2). Genes: RCO7_03999 (A0A1E1LQ48)
  an S-substituted glutathione + H2O = an S-substituted L-cysteinylglycine + L-glutamate [RHEA:59468]
  glutathione + H2O = L-cysteinylglycine + L-glutamate [RHEA:28807]
  an N-terminal (5-L-glutamyl)-[peptide] + an alpha-amino acid = 5-L-glutamyl amino acid + an N-terminal L-alpha-aminoacyl-[peptide] [RHEA:23904]
